A KEGG organism pathway
Organism: Brachybacterium sp. SGAir0954 (Prokaryotes > Bacteria > Actinomycetota > Brachybacterium)
The steps and any description are KEGG's general ones. This genome's genes are matched to them by orthology.

Reaction sequence 1
Step 1: Acetyl-CoA <=> Acetyl phosphate. Acetyl-CoA + Orthophosphate <=> CoA + Acetyl phosphate (R00230, EC 2.3.1.8). Catalysed by phosphate acetyltransferase: C1N80_14545.
Step 2: Acetyl phosphate <=> Acetate. ATP + Acetate <=> ADP + Acetyl phosphate (R00315, EC 2.7.2.1). Catalysed by acetate kinase: C1N80_14550.

Reaction sequence 2 (genes listed for only part of it)
Step 1: Acetyl-CoA => Pyruvate. Reaction R01196 or R10866. No gene is listed for this step.
Step 2: Pyruvate => Phosphoenolpyruvate. ATP + Pyruvate + H2O <=> AMP + Phosphoenolpyruvate + Orthophosphate (R00199, EC 2.7.9.2). Catalysed by pyruvate, water dikinase: C1N80_02975.
Step 3: Phosphoenolpyruvate => Oxaloacetate. Orthophosphate + Oxaloacetate <=> H2O + Phosphoenolpyruvate + CO2 (R00345, EC 4.1.1.31). Catalysed by phosphoenolpyruvate carboxylase: C1N80_15225.
Step 4: Oxaloacetate => (S)-Malate. Reaction R00342. No gene is listed for this step.
Step 5: (S)-Malate <=> Fumarate. (S)-Malate <=> Fumarate + H2O (R01082, EC 4.2.1.2). Catalysed by fumarate hydratase, class II: aspA (C1N80_07435).
Step 6: Fumarate <=> Succinate. Quinone + Succinate <=> Hydroquinone + Fumarate (R02164, EC 1.3.5.1). Catalysed by succinate dehydrogenase flavoprotein subunit: C1N80_08245; succinate dehydrogenase iron-sulfur subunit: C1N80_08240; succinate dehydrogenase cytochrome b subunit: sdhC (C1N80_08255); succinate dehydrogenase membrane anchor subunit: C1N80_08250.
Step 7: Succinate => Succinyl-CoA. ATP + Succinate + CoA <=> ADP + Orthophosphate + Succinyl-CoA (R00405, EC 6.2.1.5). Catalysed by succinyl-CoA synthetase alpha subunit: C1N80_14395; succinyl-CoA synthetase beta subunit: C1N80_14400.
Step 8: Succinyl-CoA => 2-Oxoglutarate. Reaction R01197. No gene is listed for this step.
Step 9: 2-Oxoglutarate => Isocitrate. Isocitrate + NADP+ <=> 2-Oxoglutarate + CO2 + NADPH + H+ (R00267, EC 1.1.1.42). Catalysed by isocitrate dehydrogenase: C1N80_07910.
Step 10: Isocitrate => cis-Aconitate. Isocitrate <=> cis-Aconitate + H2O (R01900, EC 4.2.1.3). Catalysed by aconitate hydratase: acnA (C1N80_11665).
Step 11: cis-Aconitate => Citrate. Citrate <=> cis-Aconitate + H2O (R01325, EC 4.2.1.3). Catalysed by aconitate hydratase: acnA.
Step 12: Citrate => (3S)-Citryl-CoA. Reaction R01322. No gene is listed for this step.
Step 13: (3S)-Citryl-CoA => Oxaloacetate + Acetyl-CoA. Reaction R00354. No gene is listed for this step.

Further reactions
Acetoacetyl-CoA => Acetyl-CoA. 2 Acetyl-CoA <=> CoA + Acetoacetyl-CoA (R00238, EC 2.3.1.9). Catalysed by acetyl-CoA C-acetyltransferase: C1N80_01940, C1N80_07250.
Formate + Tetrahydrofolate => 10-Formyltetrahydrofolate. Tetrahydrofolate + Formate + ATP <=> ADP + Orthophosphate + 10-Formyltetrahydrofolate (R00943, EC 6.3.4.3). Catalysed by formate--tetrahydrofolate ligase: C1N80_06070.
10-Formyltetrahydrofolate => 5,10-Methenyltetrahydrofolate. 5,10-Methenyltetrahydrofolate + H2O <=> 10-Formyltetrahydrofolate + H+ (R01655, EC 3.5.4.9). Catalysed by methylenetetrahydrofolate dehydrogenase (NADP+) / methenyltetrahydrofolate cyclohydrolase: C1N80_08230.
5,10-Methenyltetrahydrofolate => 5,10-Methylenetetrahydrofolate. 5,10-Methylenetetrahydrofolate + NADP+ <=> 5,10-Methenyltetrahydrofolate + NADPH (R01220, EC 1.5.1.5). Catalysed by methylenetetrahydrofolate dehydrogenase (NADP+) / methenyltetrahydrofolate cyclohydrolase: C1N80_08230.
5,10-Methylenetetrahydrofolate => 5-Methyltetrahydrofolate. 5-Methyltetrahydrofolate + NAD+ <=> 5,10-Methylenetetrahydrofolate + NADH + H+ (R07168, EC 1.5.1.54). Catalysed by methylenetetrahydrofolate reductase (NADH): C1N80_03940.
Acetate => Acetyl-CoA. ATP + Acetate + CoA <=> AMP + Diphosphate + Acetyl-CoA (R00235, EC 6.2.1.1). Catalysed by acetyl-CoA synthetase: acs (C1N80_12640), acs (C1N80_05335).

This pathway is Carbon fixation pathways in prokaryotes - Brachybacterium sp. SGAir0954.
KEGG pathway brr00720
Class: Metabolism > Energy metabolism

Modules complete in this genome
Phosphate acetyltransferase-acetate kinase pathway, acetyl-CoA => acetate (M00579)
